Lipoprotein biosynthesis (signal peptide cleavage) in Kribbella rubisoli

Class: Protein modification. Proteins placed by automatic annotation (unreviewed entries).

Other members. Genes: lspA (EV645_5276, A0A4Q7WQS7)
